Organism: Candidatus Planktophila vernalis. Proteins placed by automatic annotation (unreviewed entries).

Sub-pathway: IMP from 5-formamido-1-(5-phospho-D-ribosyl)imidazole-4-carboxamide
Step 1 of 1: IMP cyclohydrolase (EC 3.5.4.10); phosphoribosylaminoimidazolecarboxamide formyltransferase (EC 2.1.2.3). Genes: purH (A7sIIA15_05835, A0A249KU76)
  IMP + H2O = 5-formamido-1-(5-phospho-D-ribosyl)imidazole-4-carboxamide [RHEA:18445]
  (6R)-10-formyltetrahydrofolate + 5-amino-1-(5-phospho-beta-D-ribosyl)imidazole-4-carboxamide = 5-formamido-1-(5-phospho-D-ribosyl)imidazole-4-carboxamide + (6S)-5,6,7,8-tetrahydrofolate [RHEA:22192]

Sub-pathway: N(1)-(5-phospho-D-ribosyl)glycinamide from 5-phospho-alpha-D-ribose 1-diphosphate
Step 1 of 2: amidophosphoribosyltransferase (EC 2.4.2.14). Genes: purF (A7sIIA15_00370, A0A249KRE4)
  5-phospho-beta-D-ribosylamine + L-glutamate + diphosphate = 5-phospho-alpha-D-ribose 1-diphosphate + L-glutamine + H2O [RHEA:14905]
Step 2 of 2: phosphoribosylamine--glycine ligase (EC 6.3.4.13). Genes: purD (A7sIIA15_00335, A0A249KRI8)
  5-phospho-beta-D-ribosylamine + glycine + ATP = N(1)-(5-phospho-beta-D-ribosyl)glycinamide + ADP + phosphate + H(+) [RHEA:17453]

Sub-pathway: N(2)-formyl-N(1)-(5-phospho-D-ribosyl)glycinamide from N(1)-(5-phospho-D-ribosyl)glycinamide (10-formyl THF route)
Step 1 of 1: phosphoribosylglycinamide formyltransferase 1 (EC 2.1.2.2). Genes: purN (A7sIIA15_05840, A0A249KUA9)
  N(1)-(5-phospho-beta-D-ribosyl)glycinamide + (6R)-10-formyltetrahydrofolate = N(2)-formyl-N(1)-(5-phospho-beta-D-ribosyl)glycinamide + (6S)-5,6,7,8-tetrahydrofolate + H(+) [RHEA:15053]

Sub-pathway: 5-amino-1-(5-phospho-D-ribosyl)imidazole from N(2)-formyl-N(1)-(5-phospho-D-ribosyl)glycinamide
Step 1 of 2: phosphoribosylformylglycinamidine synthase (EC 6.3.5.3). Genes: purL (A7sIIA15_00360, A0A249KRF9), purS (A7sIIA15_00350, A0A249KUU7)
  N(2)-formyl-N(1)-(5-phospho-beta-D-ribosyl)glycinamide + L-glutamine + ATP + H2O = 2-formamido-N(1)-(5-O-phospho-beta-D-ribosyl)acetamidine + L-glutamate + ADP + phosphate + H(+) [RHEA:17129]
Step 1 of 2: phosphoribosylformylglycinamidine synthase (EC 6.3.5.3); glutaminase (EC 3.5.1.2). Genes: purQ (A7sIIA15_00355, A0A249KRE0)
  N(2)-formyl-N(1)-(5-phospho-beta-D-ribosyl)glycinamide + L-glutamine + ATP + H2O = 2-formamido-N(1)-(5-O-phospho-beta-D-ribosyl)acetamidine + L-glutamate + ADP + phosphate + H(+) [RHEA:17129]
  L-glutamine + H2O = L-glutamate + NH4(+) [RHEA:15889]
Step 2 of 2: phosphoribosylformylglycinamidine cyclo-ligase (EC 6.3.3.1). Genes: purM (A7sIIA15_00375, A0A249KRG1)
  2-formamido-N(1)-(5-O-phospho-beta-D-ribosyl)acetamidine + ATP = 5-amino-1-(5-phospho-beta-D-ribosyl)imidazole + ADP + phosphate + H(+) [RHEA:23032]

Sub-pathway: 5-amino-1-(5-phospho-D-ribosyl)imidazole-4-carboxylate from 5-amino-1-(5-phospho-D-ribosyl)imidazole (N5-CAIR route)
Step 1 of 2: 5-(carboxyamino)imidazole ribonucleotide synthase (EC 6.3.4.18). Genes: purK (A7sIIA15_05695, A0A249KV67)
  5-amino-1-(5-phospho-beta-D-ribosyl)imidazole + hydrogencarbonate + ATP = 5-carboxyamino-1-(5-phospho-D-ribosyl)imidazole + ADP + phosphate + 2 H(+) [RHEA:19317]
Step 2 of 2: 5-(carboxyamino)imidazole ribonucleotide mutase (EC 5.4.99.18). Genes: purE (A7sIIA15_05690, A0A249KU46)
  5-carboxyamino-1-(5-phospho-D-ribosyl)imidazole + H(+) = 5-amino-1-(5-phospho-D-ribosyl)imidazole-4-carboxylate [RHEA:13193]

Sub-pathway: 5-amino-1-(5-phospho-D-ribosyl)imidazole-4-carboxamide from 5-amino-1-(5-phospho-D-ribosyl)imidazole-4-carboxylate
Step 1 of 2: phosphoribosylaminoimidazolesuccinocarboxamide synthase (EC 6.3.2.6). Genes: purC (A7sIIA15_00345, A0A249KRQ8)
  5-amino-1-(5-phospho-D-ribosyl)imidazole-4-carboxylate + L-aspartate + ATP = (2S)-2-[5-amino-1-(5-phospho-beta-D-ribosyl)imidazole-4-carboxamido]succinate + ADP + phosphate + 2 H(+) [RHEA:22628]
Step 2 of 2: adenylosuccinate lyase (EC 4.3.2.2). Genes: A7sIIA15_00340 (A0A249KRD1)
  (2S)-2-[5-amino-1-(5-phospho-beta-D-ribosyl)imidazole-4-carboxamido]succinate = 5-amino-1-(5-phospho-beta-D-ribosyl)imidazole-4-carboxamide + fumarate [RHEA:23920]
  N(6)-(1,2-dicarboxyethyl)-AMP = fumarate + AMP [RHEA:16853]

Pathway: IMP biosynthesis via de novo pathway (purine metabolism) in Candidatus Planktophila vernalis.
